Cationic antimicrobial peptide (CAMP) resistance - Shewanella cyperi
KEGG pathway scyp01503
Organism: Shewanella cyperi (Prokaryotes > Bacteria > other Gammaproteobacteria > Shewanella)
The steps and any description are KEGG's general ones. This genome's genes are matched to them by orthology.
Only part of this genome's gene assignments is listed here.
Class: Human Diseases > Drug resistance: antimicrobial

Interactions and regulation (reference wiring, genes placed by orthology)
* JYB88_06300 [sapA] binds JYB88_06295 [sapB].
* JYB88_06285 [sapD] binds JYB88_06295 [sapB].
* JYB88_06280 [sapF] binds JYB88_06290 [sapC].
* JYB88_08045 [acrA]/JYB88_17960 [acrA] binds JYB88_08050 [acrB]/JYB88_17965 [acrB].
* The complex of JYB88_08045 [acrA]/JYB88_17960 [acrA] + JYB88_08050 [acrB]/JYB88_17965 [acrB] binds tolC.
* lpxA activates KDO2-lipid A.

Genes
* lpxA (JYB88_05425): acyl-ACP--UDP-N-acetylglucosamine O-acyltransferase [K00677; EC 2.3.1.129]
* JYB88_14910: N-acetylmuramoyl-L-alanine amidase [K01448; EC 3.5.1.28]
* JYB88_08045: efflux RND transporter periplasmic adaptor subunit [K03585]
* JYB88_17960: efflux RND transporter periplasmic adaptor subunit [K03585]
* JYB88_08895: phosphoethanolamine--lipid A transferase [K03760; EC 2.7.8.43]
* JYB88_13025: peptidyl-prolyl cis-trans isomerase [K03767; EC 5.2.1.8]
* tolC (JYB88_15040): outer membrane channel protein TolC [K12340]
* JYB88_08050: efflux RND transporter permease subunit [K18138]
* JYB88_17965: efflux RND transporter permease subunit [K18138]
* JYB88_06300: ABC transporter substrate-binding protein [K19226]
* JYB88_06295: ABC transporter permease subunit [K19227]
* JYB88_06290: ABC transporter permease subunit [K19228]
* JYB88_06285: ATP-binding cassette domain-containing protein [K19229]
* JYB88_06280: ATP-binding cassette domain-containing protein [K19230]
